MapMan bin: Lipid metabolism > glycerolipid biosynthesis > phosphatidylglycerol
Species: Oryza alta
Database: MapMan bin assignment (PLAZA 5.0)
Identifier: 5.2.7
Parent bin: Lipid metabolism > glycerolipid biosynthesis
Child terms with annotated genes: Lipid metabolism > glycerolipid biosynthesis > phosphatidylglycerol > CDP-diacylglycerol synthase (7); Lipid metabolism > glycerolipid biosynthesis > phosphatidylglycerol > phosphatidylglycerophosphate synthase (PGPS) (1); Lipid metabolism > glycerolipid biosynthesis > phosphatidylglycerol > phosphatidylglycerophosphate phosphatase (PGPP) (1); Lipid metabolism > glycerolipid biosynthesis > phosphatidylglycerol > phosphatidylglycerophosphate phosphatase (PTPMT) (9)

Lipid metabolism > glycerolipid biosynthesis > phosphatidylglycerol > CDP-diacylglycerol synthase (7):
- GWHGAZTO057477
- GWHGAZTO008112
- GWHGAZTO005143
- GWHGAZTO068126
- GWHGAZTO060306
- GWHGAZTO016383
- GWHGAZTO008111

Lipid metabolism > glycerolipid biosynthesis > phosphatidylglycerol > phosphatidylglycerophosphate synthase (PGPS) (1):
- GWHGAZTO001855

Lipid metabolism > glycerolipid biosynthesis > phosphatidylglycerol > phosphatidylglycerophosphate phosphatase (PGPP) (1):
- GWHGAZTO005481

Lipid metabolism > glycerolipid biosynthesis > phosphatidylglycerol > phosphatidylglycerophosphate phosphatase (PTPMT) (9):
- GWHGAZTO004951
- GWHGAZTO009821
- GWHGAZTO035795
- GWHGAZTO036958
- GWHGAZTO057282
- GWHGAZTO062087
- GWHGAZTO062088
- GWHGAZTO084734
- GWHGAZTO085843
